Organism: Cardamine hirsuta
Source: MapMan bin assignment (PLAZA 5.0)

Genes assigned to this bin (3):
- CARHR083710
- CARHR163710
- CARHR211210

MapMan bin: Protein homeostasis > protein quality control > cytosolic  Hsp70 chaperone system > nucleotide exchange factor (FES1)
Identifier: 19.1.5.3
Parent bin: Protein homeostasis > protein quality control > cytosolic  Hsp70 chaperone system
